Organism: Malus domestica
Source: MapMan bin assignment (PLAZA 5.0)

Genes assigned to this bin (2):
- MD08G1235900
- MD15G1427500

MapMan bin: Protein homeostasis > protein quality control > ER Quality Control (ERQC) machinery > calnexin/calreticulin chaperone system > UDP-glucose glycoprotein glucosyltransferase (UGGT)
Identifier: 19.1.1.1.2
Parent bin: Protein homeostasis > protein quality control > ER Quality Control (ERQC) machinery > calnexin/calreticulin chaperone system
